Peptidyl-diphthamide biosynthesis in Bipolaris victoriae FI3

Class: Protein modification. Proteins placed by automatic annotation (unreviewed entries).

Member: 2-(3-amino-3-carboxypropyl)histidine synthase (EC 2.5.1.108). Genes: COCVIDRAFT_114138 (W7DZ10)
  L-histidyl-[translation elongation factor 2] + S-adenosyl-L-methionine = 2-[(3S)-amino-3-carboxypropyl]-L-histidyl-[translation elongation factor 2] + S-methyl-5'-thioadenosine + H(+) [RHEA:36783]
Member: diphthine methyl ester synthase (EC 2.1.1.314). Genes: COCVIDRAFT_31719 (W7E4U5)
  2-[(3S)-amino-3-carboxypropyl]-L-histidyl-[translation elongation factor 2] + 4 S-adenosyl-L-methionine = diphthine methyl ester-[translation elongation factor 2] + 4 S-adenosyl-L-homocysteine + 3 H(+) [RHEA:42652]
Member. Genes: COCVIDRAFT_83830 (W7ERX1)
  2 [3Fe-4S](0)-[protein] + 2 Fe(2+)-[Dph3] + NADH = 2 [4Fe-4S](1+)-[protein] + 2 [Dph3] + NAD(+) + H(+) [RHEA:71239]
  [3Fe-4S](1+)-[protein] + Fe(2+)-[Dph3] = [3Fe-4S](0)-[protein] + Fe(3+)-[Dph3] [RHEA:71235]
Other members. Genes: COCVIDRAFT_33609 (W7ENT3), COCVIDRAFT_96632 (W7EVH7)
